# beta-Lactam resistance - Flavobacterium sediminis
KEGG pathway fse01501
Organism: Flavobacterium sediminis (Prokaryotes > Bacteria > Bacteroidota > Flavobacterium)
Genes are placed on KEGG's reference pathway by orthology. The organism may not use every step.
Only part of this genome's gene assignments is listed here.
Class: Human Diseases > Drug resistance: antimicrobial

## Interactions and regulation (reference wiring, genes placed by orthology)
- Key: -> activation, -| inhibition, => induced expression, =| repressed expression, --- binding, -+- dissociation, ..> indirect effect, -/- lost interaction, ... state change.
- bla -| beta-Lactam antibiotics
- beta-Lactam antibiotics -| DI487_09610 [ftsI]; the complex of DI487_06260 [acrB] + DI487_05495 [acrA] + DI487_08430 [tolC]/DI487_15550 [oprM]

## Genes
- DI487_05495: efflux RND transporter periplasmic adaptor subunit [K03585]
- DI487_09610: penicillin-binding protein [K03587; EC 3.4.16.4]
- DI487_08430: TolC family protein [K12340]
- bla (DI487_02370): subclass B1 metallo-beta-lactamase [K17837; EC 3.5.2.6]
- DI487_06260: hydrophobe/amphiphile efflux-1 family RND transporter [K18138]
- DI487_15550: RND transporter [K18139]
